MapMan bin: Protein homeostasis > protein quality control > ER Quality Control (ERQC) machinery > calnexin/calreticulin chaperone system > CNX-CRT cycle > lectin chaperone (CNX)
Species: Marchantia polymorpha
Database: MapMan bin assignment (PLAZA 5.0)
Identifier: 19.1.1.1.1.1
Parent bin: Protein homeostasis > protein quality control > ER Quality Control (ERQC) machinery > calnexin/calreticulin chaperone system > CNX-CRT cycle

Genes assigned to this bin (1):
- Mapoly0114s0016
